N(7)-methylguanine-tRNA biosynthesis in Thalassovita mediterranea

Class: tRNA modification. Proteins placed by automatic annotation (unreviewed entries).

Member: tRNA (guanine(46)-N(7))-methyltransferase (EC 2.1.1.33). Genes: trmB (TM5383_01456, A0A0P1GPD5)
  guanosine(46) in tRNA + S-adenosyl-L-methionine = N(7)-methylguanosine(46) in tRNA + S-adenosyl-L-homocysteine [RHEA:42708]
